Organism: Toxoplasma gondii. Proteins placed by automatic annotation (unreviewed entries).

Sub-pathway: (S)-3-hydroxy-3-methylglutaryl-CoA from 3-isovaleryl-CoA
Step 2 of 3: methylcrotonoyl-CoA carboxylase (EC 6.4.1.4). Genes: TGRH88_081630 (A0A7J6K5E3)
  3-methylbut-2-enoyl-CoA + hydrogencarbonate + ATP = 3-methyl-(2E)-glutaconyl-CoA + ADP + phosphate + H(+) [RHEA:13589]

Pathway: L-leucine degradation (amino-acid degradation) in Toxoplasma gondii.
